Heme O biosynthesis in Microvirga lotononidis

Class: Porphyrin-containing compound metabolism. Proteins placed by automatic annotation (unreviewed entries).

Sub-pathway: heme O from protoheme
Step 1 of 1: heme o synthase (EC 2.5.1.141). Genes: ctaB (MicloDRAFT_00067680, I4YPZ6)
  heme b + (2E,6E)-farnesyl diphosphate + H2O = Fe(II)-heme o + diphosphate [RHEA:28070]
